Organism: Lupinus albus
Source: MapMan bin assignment (PLAZA 5.0)

Genes assigned to this bin (5):
Lalb_Chr05g0219671, Lalb_Chr16g0385201, Lalb_Chr09g0328711, Lalb_Chr05g0220601, Lalb_Chr16g0386071

MapMan bin: Photosynthesis > photorespiration > glycine decarboxylase complex > lipoamide-containing component H-protein
Identifier: 1.3.4.4
Parent bin: Photosynthesis > photorespiration > glycine decarboxylase complex
